Organism: Anaerosporobacter mobilis DSM 15930. Proteins placed by automatic annotation (unreviewed entries).

Sub-pathway: sirohydrochlorin from precorrin-2
Step 1 of 1: precorrin-2 dehydrogenase (EC 1.3.1.76). Genes: SAMN02746066_00795 (A0A1M7G2X7)
  precorrin-2 + NAD(+) = sirohydrochlorin + NADH + 2 H(+) [RHEA:15613]

Pathway: siroheme biosynthesis (porphyrin-containing compound metabolism) in Anaerosporobacter mobilis DSM 15930.
